1987584.7 (emmamglass/ProbioticsAndWomensHealth): Styrene degradation
Organism: Shewanella carassii
3 reactions and 4 genes.
The model file names no subsystems; reactions are grouped by the subsystem or pathway that their identifiers have in BiGG, VMH, KEGG or MetaCyc, so a group may be only a fragment of its pathway.
Identifiers like lagg:B0E33_10030 are KEGG genes, often of other species, which seem to stand in for this genome's matching genes.

1. Acrylamidase (rxn38278_c), EC 3.5.1.4
   Acrylamide + H2O → Acrylate + NH3  (cytosol)
   Genes: lagg:B0E33_10030

2. rxn03704 (rxn03704_c), EC 1.13.11.2
   3-Vinylcatechol + O2 → 2-Hydroxy-6-oxoocta-2,4,7-trienoate + H+  (cytosol)
   Genes: fri:FraEuI1c_6011

3. NIT2 (NITRILASE 2) (rxn31354_c), EC 3.5.5.1
   NH3 + PACT → Benzyl cyanide + 2 H2O + H+  (cytosol)
   Genes: gms:SOIL9_79060 or amc:MADE_1001325

Genes: lagg:B0E33_10030, fri:FraEuI1c_6011, gms:SOIL9_79060, amc:MADE_1001325